A KEGG organism pathway
Organism: Halococcoides cellulosivorans (Prokaryotes > Archaea > Methanobacteriota > Halococcoides)
The steps and any description are KEGG's general ones. This genome's genes are matched to them by orthology.

[Genes]
- HARCEL1_06760: dihydrofolate reductase [K00287; EC 1.5.1.3]
- HARCEL1_07825: serine hydroxymethyltransferase [K00600; EC 2.1.2.1]

This pathway is Folate transport and metabolism - Halococcoides cellulosivorans.
KEGG pathway harc04981
Class: Organismal Systems > Digestive system
